Organism: Sphingobium amiense. Proteins placed by automatic annotation (unreviewed entries).

Sub-pathway: acetyl-CoA from acetate
Step 1 of 2: acetate kinase (EC 2.7.2.1). Genes: ackA (SAMIE_1011740, A0A494VZ28), ackA (SAMIE_1001370, A0A494VZT3), ackA (SAMIE_3001040, A0A494WCI2)
  acetate + ATP = acetyl phosphate + ADP [RHEA:11352]

Pathway: acetyl-CoA biosynthesis (metabolic intermediate biosynthesis) in Sphingobium amiense.
